Pathway: Tyrosine metabolism - Gordonia sihwensis
KEGG pathway gsi00350
Organism: Gordonia sihwensis (Prokaryotes > Bacteria > Actinomycetota > Gordonia)
Projected from a reference pathway through KEGG orthologs, so not all of it need apply to this organism.
Class: Metabolism > Amino acid metabolism

Reactions
  L-Tyrosine <=> 3-(4-Hydroxyphenyl)pyruvate. L-Tyrosine + 2-Oxoglutarate <=> 3-(4-Hydroxyphenyl)pyruvate + L-Glutamate (R00734, EC 2.6.1.9). Catalysed by histidinol-phosphate aminotransferase: P5P27_11035, cobC (P5P27_11735), hisC (P5P27_00335).
  3,4-Dihydroxyphenylacetaldehyde => 3,4-Dihydroxyphenylacetate. 3,4-Dihydroxyphenylacetaldehyde + NAD+ + H2O <=> 3,4-Dihydroxyphenylacetate + NADH + H+ (R03300, EC 1.2.1.39, 1.2.1.5). Catalysed by aldehyde dehydrogenase (NAD(P)+): P5P27_15375; phenylacetaldehyde dehydrogenase: P5P27_02240.
  3,4-Dihydroxyphenylacetaldehyde => 3,4-Dihydroxyphenylacetate. 3,4-Dihydroxyphenylacetaldehyde + NADP+ + H2O <=> 3,4-Dihydroxyphenylacetate + NADPH + H+ (R03302, EC 1.2.1.5). Catalysed by aldehyde dehydrogenase (NAD(P)+): P5P27_15375.
  4-Hydroxyphenylacetaldehyde <=> 4-Hydroxyphenylacetate. 4-Hydroxyphenylacetaldehyde + NAD+ + H2O <=> 4-Hydroxyphenylacetate + NADH + H+ (R02695, EC 1.2.1.39, 1.2.1.5). Catalysed by aldehyde dehydrogenase (NAD(P)+): P5P27_15375; phenylacetaldehyde dehydrogenase: P5P27_02240.
  4-Hydroxyphenylacetaldehyde <=> 4-Hydroxyphenylacetate. 4-Hydroxyphenylacetaldehyde + NADP+ + H2O <=> 4-Hydroxyphenylacetate + NADPH + H+ (R02697, EC 1.2.1.5). Catalysed by aldehyde dehydrogenase (NAD(P)+): P5P27_15375.
  Succinate semialdehyde => Succinate. Succinate semialdehyde + NAD+ + H2O <=> Succinate + NADH + H+ (R00713, EC 1.2.1.16). Catalysed by succinate-semialdehyde dehydrogenase / glutarate-semialdehyde dehydrogenase: P5P27_13925, P5P27_15595, P5P27_16750, P5P27_19775.
  Succinate semialdehyde => Succinate. Succinate semialdehyde + NADP+ + H2O <=> Succinate + NADPH + H+ (R00714, EC 1.2.1.16, 1.2.1.79). Catalysed by succinate-semialdehyde dehydrogenase / glutarate-semialdehyde dehydrogenase: P5P27_13925, P5P27_15595, P5P27_16750, P5P27_19775.
  3-Methoxy-4-hydroxyphenylacetaldehyde => Homovanillate. 3-Methoxy-4-hydroxyphenylacetaldehyde + NAD+ + H2O <=> Homovanillate + NADH + H+ (R04888, EC 1.2.1.5). Catalysed by aldehyde dehydrogenase (NAD(P)+): P5P27_15375.
  3-Methoxy-4-hydroxyphenylacetaldehyde => Homovanillate. 3-Methoxy-4-hydroxyphenylacetaldehyde + NADP+ + H2O <=> Homovanillate + NADPH + H+ (R04889, EC 1.2.1.5). Catalysed by aldehyde dehydrogenase (NAD(P)+): P5P27_15375.
  3,4-Dihydroxymandelaldehyde <=> 3,4-Dihydroxymandelate. 3,4-Dihydroxymandelaldehyde + NAD+ + H2O <=> 3,4-Dihydroxymandelate + NADH + H+ (R04882, EC 1.2.1.5). Catalysed by aldehyde dehydrogenase (NAD(P)+): P5P27_15375.
  3,4-Dihydroxymandelaldehyde <=> 3,4-Dihydroxymandelate. 3,4-Dihydroxymandelaldehyde + NADP+ + H2O <=> 3,4-Dihydroxymandelate + NADPH + H+ (R04883, EC 1.2.1.5). Catalysed by aldehyde dehydrogenase (NAD(P)+): P5P27_15375.
  3-Methoxy-4-hydroxyphenylglycolaldehyde => 3-Methoxy-4-hydroxymandelate. 3-Methoxy-4-hydroxyphenylglycolaldehyde + NAD+ + H2O <=> 3-Methoxy-4-hydroxymandelate + NADH + H+ (R04891, EC 1.2.1.5). Catalysed by aldehyde dehydrogenase (NAD(P)+): P5P27_15375.
  3-Methoxy-4-hydroxyphenylglycolaldehyde => 3-Methoxy-4-hydroxymandelate. 3-Methoxy-4-hydroxyphenylglycolaldehyde + NADP+ + H2O <=> 3-Methoxy-4-hydroxymandelate + NADPH + H+ (R04892, EC 1.2.1.5). Catalysed by aldehyde dehydrogenase (NAD(P)+): P5P27_15375.
  3,4-Dihydroxyphenylethyleneglycol <=> 3,4-Dihydroxymandelaldehyde. 3,4-Dihydroxyphenylethyleneglycol + NAD+ <=> 3,4-Dihydroxymandelaldehyde + NADH + H+ (R04880, EC 1.1.1.1). Catalysed by S-(hydroxymethyl)glutathione dehydrogenase / alcohol dehydrogenase: P5P27_12445; alcohol dehydrogenase, propanol-preferring: P5P27_17350.

Compounds on the reference map, across all species
Pyruvate; Succinate; L-Tyrosine; Fumarate; Phenol; Acetoacetate; Succinate semialdehyde; 3,4-Dihydroxy-L-phenylalanine; Tyramine; Hydroquinone; Homogentisate; L-Noradrenaline; 2,5-Dihydroxybenzoate; 4-Hydroxyphenylacetate; L-Adrenaline; 4-Coumarate; Dopaquinone; 4-Maleylacetoacetate; 3,5-Diiodo-L-tyrosine; 4-Fumarylacetoacetate; 3,4-Dihydroxyphenylacetate; 3-(4-Hydroxyphenyl)pyruvate; Maleic acid; L-Dopachrome; Thyroxine; Rosmarinate; Maleylpyruvate; N-Methyltyramine; Triiodothyronine; 3-Fumarylpyruvate; 3-Iodo-L-tyrosine; 2-Oxohept-3-enedioate; 4-Chlorophenylacetate; Dopamine; 4-Hydroxyphenylacetaldehyde; (R)-3-(4-Hydroxyphenyl)lactate; 3,4-Dihydroxyphenylacetaldehyde; 3-(3,4-Dihydroxyphenyl)pyruvate; 5-Carboxy-2-oxohept-3-enedioate; 5,6-Dihydroxyindole-2-carboxylate; 5-Carboxymethyl-2-hydroxymuconate; 3-Amino-3-(4-hydroxyphenyl)propanoate; 2-Hydroxy-5-carboxymethylmuconate semialdehyde; 4-(L-Alanin-3-yl)-2-hydroxy-cis,cis-muconate 6-semialdehyde; 5-(L-Alanin-3-yl)-2-hydroxy-cis,cis-muconate 6-semialdehyde; 4-Hydroxyphenylacetyl-CoA; 2-Hydroxy-3-(4-hydroxyphenyl)propenoate; 3,4-Dihydroxyphenylethyleneglycol; 3,4-Dihydroxymandelaldehyde; 5,6-Dihydroxyindole; Indole-5,6-quinone; 3,4-Dihydroxymandelate; 3-Methoxy-4-hydroxyphenylacetaldehyde; Homovanillate; 3-Methoxy-4-hydroxyphenylglycolaldehyde; 3-Methoxy-4-hydroxymandelate; Gentisate aldehyde; 3-Methoxytyramine; L-Metanephrine; L-Normetanephrine; 3-Hydroxyphenylacetate; 3-Methoxy-4-hydroxyphenylethyleneglycol; 4-Hydroxyphenylacetylglutamic acid; p-Hydroxyphenylacetylglycine; 2-Hydroxyhepta-2,4-dienedioate; 2-Carboxy-2,3-dihydro-5,6-dihydroxyindole; 4-Hydroxyphenylethanol; Salidroside; Stizolobate; Stizolobinate; Hordenine; 2,4-Dihydroxyhept-2-enedioate; 3,4-Dihydroxyphenylpropanoate; Cysteinyldopa; Phaeomelanin; Eumelanin; 5,6-Indolequinone-2-carboxylic acid; (R)-3-(3,4-Dihydroxyphenyl)lactate

Related pathways
  Citrate cycle (TCA cycle); Phenylalanine metabolism; Phenylalanine, tyrosine and tryptophan biosynthesis; Pyruvate metabolism; Dioxin degradation; Butanoate metabolism
